One subsystem of EMBL GEMs Bacillus tuaregi Marseille P2489, a genome-scale metabolic model of Bacillus tuaregi Marseille P2489: 4 reactions and 4 genes.
The model file names no subsystems; reactions are grouped by the subsystem or pathway that their identifiers have in BiGG, VMH, KEGG or MetaCyc, so a group may be only a fragment of its pathway.

reaction | equation | compartment | EC | gene rule | PMID
R R  butanediol dehydrogenase | Nicotinamide adenine dinucleotide + R R 2 3 Butanediol <-> H+ + Nicotinamide adenine dinucleotide - reduced + R Acetoin | cytosol | 1.1.1.4 | WP_071393382.1 | -
Butyrate kinase | ATP + Butyrate (n-C4:0) -> ADP + Butanoyl phosphate | cytosol | 2.7.2.7 | WP_071395701.1 | -
Phosphate butyryltransferase | Butanoyl-CoA + Phosphate <-> Coenzyme A + Butanoyl phosphate | cytosol | 2.3.1.19 | WP_071393235.1 | -
HCO3 equilibration reaction | CO2 + H2O <-> H+ + Bicarbonate | cytosol | 4.2.1.1 | WP_071393763.1 (can also be spontaneous) | -

Genes: WP_071393382.1, WP_071395701.1, WP_071393763.1, WP_071393235.1

Subsystem: Butanoate metabolism